# Monobactam biosynthesis - Thiomicrospira cyclica
KEGG pathway tcy00261
Organism: Thiomicrospira cyclica (Prokaryotes > Bacteria > other Gammaproteobacteria > Thiomicrospira)
The steps and any description are KEGG's general ones. This genome's genes are matched to them by orthology.
Class: Metabolism > Biosynthesis of other secondary metabolites

Reactions
L-Aspartate => 4-Phospho-L-aspartate. ATP + L-Aspartate <=> ADP + 4-Phospho-L-aspartate (R00480, EC 2.7.2.4). Catalysed by aspartate kinase: Thicy_0505.
Pyruvate + L-Aspartate 4-semialdehyde => (2S,4S)-4-Hydroxy-2,3,4,5-tetrahydrodipicolinate. L-Aspartate 4-semialdehyde + Pyruvate <=> (2S,4S)-4-Hydroxy-2,3,4,5-tetrahydrodipicolinate + H2O (R10147, EC 4.3.3.7). Catalysed by 4-hydroxy-tetrahydrodipicolinate synthase: Thicy_0836.
(2S,4S)-4-Hydroxy-2,3,4,5-tetrahydrodipicolinate => 2,3,4,5-Tetrahydrodipicolinate. 2,3,4,5-Tetrahydrodipicolinate + NAD+ + H2O <=> (2S,4S)-4-Hydroxy-2,3,4,5-tetrahydrodipicolinate + NADH + H+ (R04198, EC 1.17.1.8). Catalysed by 4-hydroxy-tetrahydrodipicolinate reductase: Thicy_1055.
(2S,4S)-4-Hydroxy-2,3,4,5-tetrahydrodipicolinate => 2,3,4,5-Tetrahydrodipicolinate. 2,3,4,5-Tetrahydrodipicolinate + NADP+ + H2O <=> (2S,4S)-4-Hydroxy-2,3,4,5-tetrahydrodipicolinate + NADPH + H+ (R04199, EC 1.17.1.8). Catalysed by 4-hydroxy-tetrahydrodipicolinate reductase: Thicy_1055.

Other genes on the map
Thicy_0620: aspartate-semialdehyde dehydrogenase [K00133; EC 1.2.1.11]
